L-lysine biosynthesis via DAP pathway in Paraburkholderia acidiphila

Class: Amino-acid biosynthesis. Proteins placed by automatic annotation (unreviewed entries).

Sub-pathway: (S)-tetrahydrodipicolinate from L-aspartate
Step 1 of 4: aspartate kinase (EC 2.7.2.4). Genes: FAZ97_06030 (A0A7Z2J7T0)
  L-aspartate + ATP = 4-phospho-L-aspartate + ADP [RHEA:23776]
Step 2 of 4: aspartate-semialdehyde dehydrogenase (EC 1.2.1.11). Genes: asd (FAZ97_22265, A0A7Z2JBL0)
  L-aspartate 4-semialdehyde + phosphate + NADP(+) = 4-phospho-L-aspartate + NADPH + H(+) [RHEA:24284]
Step 3 of 4: 4-hydroxy-tetrahydrodipicolinate synthase (EC 4.3.3.7). Genes: dapA (FAZ97_05820, A0A7Z2G3L9), dapA (FAZ97_29990, A0A7Z2GCE7), dapA (FAZ97_15290, A0A7Z2JAD1), dapA (FAZ97_27545, A0A7Z2JD58)
  L-aspartate 4-semialdehyde + pyruvate = (2S,4S)-4-hydroxy-2,3,4,5-tetrahydrodipicolinate + H2O + H(+) [RHEA:34171]
Step 4 of 4: 4-hydroxy-tetrahydrodipicolinate reductase (EC 1.17.1.8). Genes: dapB (FAZ97_01930, A0A7Z2J750)
  (S)-2,3,4,5-tetrahydrodipicolinate + NAD(+) + H2O = (2S,4S)-4-hydroxy-2,3,4,5-tetrahydrodipicolinate + NADH + H(+) [RHEA:35323]
  (S)-2,3,4,5-tetrahydrodipicolinate + NADP(+) + H2O = (2S,4S)-4-hydroxy-2,3,4,5-tetrahydrodipicolinate + NADPH + H(+) [RHEA:35331]

Sub-pathway: LL-2,6-diaminopimelate from (S)-tetrahydrodipicolinate (succinylase route)
Step 1 of 3: 2,3,4,5-tetrahydropyridine-2,6-dicarboxylate N-succinyltransferase (EC 2.3.1.117). Genes: dapD (FAZ97_06250, A0A7Z2J8E5)
  (S)-2,3,4,5-tetrahydrodipicolinate + succinyl-CoA + H2O = (S)-2-succinylamino-6-oxoheptanedioate + CoA [RHEA:17325]
Step 3 of 3: succinyl-diaminopimelate desuccinylase (EC 3.5.1.18). Genes: dapE (FAZ97_06240, A0A7Z2J7U1)
  N-succinyl-(2S,6S)-2,6-diaminopimelate + H2O = (2S,6S)-2,6-diaminopimelate + succinate [RHEA:22608]

Sub-pathway: DL-2,6-diaminopimelate from LL-2,6-diaminopimelate
Step 1 of 1: diaminopimelate epimerase (EC 5.1.1.7). Genes: dapF (FAZ97_00365, A0A7Z2G1H2)
  (2S,6S)-2,6-diaminopimelate = meso-2,6-diaminopimelate [RHEA:15393]

Sub-pathway: L-lysine from DL-2,6-diaminopimelate
Step 1 of 1: diaminopimelate decarboxylase (EC 4.1.1.20). Genes: lysA (FAZ97_12980, A0A7Z2G631)
  meso-2,6-diaminopimelate + H(+) = L-lysine + CO2 [RHEA:15101]
